Cab39
Organism: Rattus norvegicus (translated from human by orthology)
Evidence: text mining, prediction, high-throughput screens or automatic expansion of pathway diagrams; not curated as such by hand
Identifier: A0A0G2JZH0

Text-mined or predicted regulation:
Foxa1 regulates transcription of Cab39 [PAZAR, DoRothEA confidence D; PMID 21572391]
Transcription factors without a cited paper, each regulates transcription of Cab39: A0A8I5ZMQ8, A6IHU9, E2f4, Esr1, Ets1, Fos, Gata2, Gata3, Hnf4a, Tal1, Tfap2c, Zfp263 [PAZAR, DoRothEA confidence D]; A6HIJ2, A6HJ62, Irf1, Kmt2a, Snapc4, Stat5b, Terf1 [ReMap, DoRothEA confidence D]; Foxp1, Tp53 [PAZAR, ReMap, DoRothEA confidence B]; Mef2a [ARACNe-GTEx, ReMap, DoRothEA confidence C]; Spi1 [ENCODE-proximal, PAZAR, DoRothEA confidence D]